Pathway: Linoleic acid metabolism - Strigops habroptila (Kakapo)
KEGG pathway shab00591
Organism: Strigops habroptila (Kakapo) (Eukaryotes > Animals > Birds > Psittaciformes)
Projected from a reference pathway through KEGG orthologs, so not all of it need apply to this organism.
Class: Metabolism > Lipid metabolism

[Reactions]
Phosphatidylcholine => Linoleate. Phosphatidylcholine + H2O <=> 1-Acyl-sn-glycero-3-phosphocholine + Linoleate (R07064, EC 3.1.1.4). Catalysed by secretory phospholipase A2: PROCA1 (115601942), 115617375, 115617418, 115617419, 115617420, PLA2G12B (115608619), PLA2G1B (115614575), 115603695, PLA2G12A (115610300); phospholipase B1, membrane-associated: PLB1 (115613901); cytosolic phospholipase A2: PLA2G4A (115611589), 115606022, 115606023, PLA2G4C (115617643), PLA2G4F (115606494), 115607297, 115607298, 115607299, 115607300, 115607301, 115607302; calcium-independent phospholipase A2: PLA2G6 (115604766).
Linoleate => 9(10)-EpOME. Linoleate + Oxygen + NADPH + H+ <=> 9(10)-EpOME + NADP+ + H2O (R07055, EC 1.14.14.1). Catalysed by cytochrome P450 family 2 subfamily C: 115616648, 115608667, 115608730, 115608831; cytochrome P450 family 2 subfamily J: 115611484, 115611485, 115611814, 115611815, 115611982; cytochrome P450 family 3 subfamily A: 115606566, 115607356.
Linoleate => 12(13)-EpOME. Linoleate + Oxygen + NADPH + H+ <=> 12(13)-EpOME + NADP+ + H2O (R07056, EC 1.14.14.1). Catalysed by cytochrome P450 family 2 subfamily C: 115616648, 115608667, 115608730, 115608831; cytochrome P450 family 2 subfamily J: 115611484, 115611485, 115611814, 115611815, 115611982; cytochrome P450 family 3 subfamily A: 115606566, 115607356.

[Compounds on the reference map, across all species]
Phosphatidylcholine; Arachidonate; Linoleate; Dihomo-gamma-linolenate; Rumenic acid; (9Z,11E)-(13S)-13-Hydroperoxyoctadeca-9,11-dienoic acid; (6Z,9Z,12Z)-Octadecatrienoic acid; Crepenynate; (9Z,12Z)-(11S)-11-Hydroperoxyoctadeca-9,12-dienoic acid; (7S,8S)-DiHODE; 13(S)-HODE; 13-OxoODE; 9-OxoODE; 9(S)-HODE; 9(10)-EpOME; 12(13)-EpOME; 9(S)-HPODE; 9,10-DHOME; 12,13-DHOME; 8(R)-HPODE; 12,13-Epoxy-9-hydroxy-10-octadecenoate; 9,12,13-TriHOME; 9,10-Epoxy-13-hydroxy-11-octadecenoate; 9,10,13-TriHOME; 9,10-12,13-Diepoxyoctadecanoate; 9,10-Dihydroxy-12,13-epoxyoctadecanoate; (8E,10R,12Z)-10-Hydroperoxy-8,12-octadecadienoate; 5S,8R-DiHODE; (9Z,11E)-12-[(1E)-Hex-1-en-1-yloxy]dodeca-9,11-dienoic acid

[Related pathways]
Arachidonic acid metabolism
